A KEGG organism pathway
Organism: Alkaliphilus oremlandii (Prokaryotes > Bacteria > Clostridia > Alkaliphilus)
Derived from the reference map by orthology, which does not show that the pathway is active here.

[Genes]
- Clos_0484: DNA-directed RNA polymerase, beta subunit [K03043; EC 2.7.7.6]
- Clos_0485: DNA-directed RNA polymerase, beta' subunit [K03046; EC 2.7.7.6]
- Clos_0521: DNA-directed RNA polymerase, alpha subunit [K03040; EC 2.7.7.6]
- Clos_1424: DNA-directed RNA polymerase, omega subunit [K03060; EC 2.7.7.6]

Name of this pathway: RNA polymerase - Alkaliphilus oremlandii
KEGG pathway aoe03020
Class: Genetic Information Processing > Transcription
